One subsystem of EMBL GEMs Natribacillus halophilus DSM 21771, a genome-scale metabolic model of Natribacillus halophilus DSM 21771: 3 reactions and 3 genes.
The model file names no subsystems; reactions are grouped by the subsystem or pathway that their identifiers have in BiGG, VMH, KEGG or MetaCyc, so a group may be only a fragment of its pathway.

- AMP + Inorganic triphosphate ⇌ ADP + Diphosphate in the cytosol. Adenylate kinase (Inorganic triphosphate) (EC 2.7.4.3), encoded by WP_090399282.1.
- ATP + Ammonium + UTP → ADP + CTP + 2 H+ + Phosphate in the cytosol. CTP synthase  NH3 (EC 6.3.4.2), encoded by WP_090396224.1.
- H+ + H2O + 5-Methylcytosine ⇌ Ammonium + Thymine in the cytosol. 5-Methylcytosine aminohydrolase (EC 3.5.4.1), encoded by WP_090400260.1.

Subsystem: Nucleotide Metabolism